1,4-dihydroxy-2-naphthoate biosynthesis in Hymenobacter psychrotolerans DSM 18569

Class: Quinol/quinone metabolism. Proteins placed by automatic annotation (unreviewed entries).

Sub-pathway: 1,4-dihydroxy-2-naphthoate from chorismate
Step 2 of 7: 2-succinyl-5-enolpyruvyl-6-hydroxy-3-cyclohexene-1-carboxylic-acid synthase (EC 2.2.1.9). Genes: menD (SAMN02746009_02171, A0A1M6Y3E3)
  isochorismate + 2-oxoglutarate + H(+) = 5-enolpyruvoyl-6-hydroxy-2-succinyl-cyclohex-3-ene-1-carboxylate + CO2 [RHEA:25593]
Step 6 of 7: 1,4-dihydroxy-2-naphthoyl-CoA synthase (EC 4.1.3.36). Genes: menB (SAMN02746009_02170, A0A1M6Y306)
  2-succinylbenzoyl-CoA + H(+) = 1,4-dihydroxy-2-naphthoyl-CoA + H2O [RHEA:26562]
